Purine nucleoside salvage in Diplodia corticola

Class: Purine metabolism. Proteins placed by automatic annotation (unreviewed entries).

Member: purine-nucleoside phosphorylase (EC 2.4.2.1). Genes: BKCO1_4600015 (A0A1J9RT13)
  a purine D-ribonucleoside + phosphate = a purine nucleobase + alpha-D-ribose 1-phosphate [RHEA:19805]
